# Steroid biosynthesis - Cercospora beticola
KEGG pathway cbet00100
Organism: Cercospora beticola (Eukaryotes > Fungi > Ascomycetes > Dothideomycetes)
The steps and any description are KEGG's general ones. This genome's genes are matched to them by orthology.
Class: Metabolism > Lipid metabolism

[Ergocalciferol biosynthesis, FPP => ergosterol/ergocalciferol (module M00102, complete in this genome)]
(1) trans,trans-Farnesyl diphosphate => Presqualene diphosphate. 2 trans,trans-Farnesyl diphosphate <=> Diphosphate + Presqualene diphosphate (R00702, EC 2.5.1.21). Catalysed by farnesyl-diphosphate farnesyltransferase: CB0940_01606.
(2) Presqualene diphosphate => Squalene. Presqualene diphosphate + NADPH + H+ <=> Diphosphate + Squalene + NADP+ (R02872, EC 2.5.1.21). Catalysed by farnesyl-diphosphate farnesyltransferase: CB0940_01606.
(3) Squalene => (S)-2,3-Epoxysqualene. Squalene + Oxygen + [Reduced NADPH---hemoprotein reductase] <=> (S)-2,3-Epoxysqualene + [Oxidized NADPH---hemoprotein reductase] + H2O (R02874, EC 1.14.14.17). Catalysed by squalene monooxygenase: CB0940_08405.
(4) (S)-2,3-Epoxysqualene <=> Lanosterol (R03199, EC 5.4.99.7). Catalysed by lanosterol synthase: CB0940_09907.
(5) Lanosterol => 4,4-Dimethyl-5alpha-cholesta-8,14,24-trien-3beta-ol. Lanosterol + 3 [Reduced NADPH---hemoprotein reductase] + 3 Oxygen <=> 4,4-Dimethyl-5alpha-cholesta-8,14,24-trien-3beta-ol + Formate + 3 [Oxidized NADPH---hemoprotein reductase] + 4 H2O (R05640, EC 1.14.14.154). Catalysed by sterol 14alpha-demethylase: CB0940_05116, CB0940_11379.
(6) 4,4-Dimethyl-5alpha-cholesta-8,14,24-trien-3beta-ol => 14-Demethyllanosterol. 14-Demethyllanosterol + NADP+ <=> 4,4-Dimethyl-5alpha-cholesta-8,14,24-trien-3beta-ol + NADPH + H+ (R05639, EC 1.3.1.70). Catalysed by Delta14-sterol reductase: CB0940_01327.
(7) 14-Demethyllanosterol => 4alpha-Methylzymosterol-4-carboxylate. 14-Demethyllanosterol + 6 Ferrocytochrome b5 + 3 Oxygen + 6 H+ <=> 4alpha-Methylzymosterol-4-carboxylate + 6 Ferricytochrome b5 + 4 H2O (R07509, EC 1.14.18.9). Catalysed by methylsterol monooxygenase: CB0940_06384.
(8) 4alpha-Methylzymosterol-4-carboxylate => 3-Keto-4-methylzymosterol. 4alpha-Methylzymosterol-4-carboxylate + NADP+ <=> 3-Keto-4-methylzymosterol + NADPH + H+ + CO2 (R07494, EC 1.1.1.170). Catalysed by sterol-4alpha-carboxylate 3-dehydrogenase (decarboxylating): CB0940_00902.
(9) 3-Keto-4-methylzymosterol => 4alpha-Methylzymosterol. 3-Keto-4-methylzymosterol + NADPH + H+ <=> 4alpha-Methylzymosterol + NADP+ (R07495, EC 1.1.1.270). Catalysed by 3-keto steroid reductase: CB0940_08812.
(10) 4alpha-Methylzymosterol => 4alpha-Carboxy-5alpha-cholesta-8,24-dien-3beta-ol. 4alpha-Methylzymosterol + 6 Ferrocytochrome b5 + 3 Oxygen + 6 H+ <=> 4alpha-Carboxy-5alpha-cholesta-8,24-dien-3beta-ol + 6 Ferricytochrome b5 + 4 H2O (R12403, EC 1.14.18.9). Catalysed by methylsterol monooxygenase: CB0940_06384.
(11) 4alpha-Carboxy-5alpha-cholesta-8,24-dien-3beta-ol => Zymosterone. 4alpha-Carboxy-5alpha-cholesta-8,24-dien-3beta-ol + NADP+ <=> Zymosterone + NADPH + H+ + CO2 (R12404, EC 1.1.1.170). Catalysed by sterol-4alpha-carboxylate 3-dehydrogenase (decarboxylating): CB0940_00902.
(12) Zymosterone => Zymosterol. Zymosterone + NADPH + H+ <=> Zymosterol + NADP+ (R12405, EC 1.1.1.270). Catalysed by 3-keto steroid reductase: CB0940_08812.
(13) Zymosterol => Fecosterol. S-Adenosyl-L-methionine + Zymosterol <=> S-Adenosyl-L-homocysteine + Fecosterol (R04427, EC 2.1.1.41). Catalysed by sterol 24-C-methyltransferase: CB0940_01475, CB0940_06157.
(14) Fecosterol <=> Episterol (R07497). Catalysed by C-8 sterol isomerase: CB0940_06377.
(15) Episterol => 5-Dehydroepisterol. Episterol + 2 Ferrocytochrome b5 + Oxygen + 2 H+ <=> 5-Dehydroepisterol + 2 Ferricytochrome b5 + 2 H2O (R07491, EC 1.14.19.20). Catalysed by Delta7-sterol 5-desaturase: CB0940_09933.
(16) 5-Dehydroepisterol => Ergosta-5,7,22,24(28)-tetraen-3beta-ol. 5-Dehydroepisterol + NADPH + H+ + Oxygen <=> Ergosta-5,7,22,24(28)-tetraen-3beta-ol + NADP+ + 2 H2O (R07506, EC 1.14.19.41). Catalysed by sterol 22-desaturase: CB0940_03149.
(17) Ergosta-5,7,22,24(28)-tetraen-3beta-ol => Ergosterol. Ergosterol + NADP+ <=> Ergosta-5,7,22,24(28)-tetraen-3beta-ol + NADPH + H+ (R05641, EC 1.3.1.71). Catalysed by Delta24(24(1))-sterol reductase: CB0940_05508.
(18) Ergosterol => Vitamin D2. Ergosterol + hn <=> Vitamin D2 (R03677). Non-enzymatic.

[Cholesterol biosynthesis, FPP => cholesterol (module M00101, partly present)]
(1) trans,trans-Farnesyl diphosphate => Presqualene diphosphate. Reaction R00702 (CB0940_01606), as in step 1 of module M00102.
(2) Presqualene diphosphate => Squalene. Reaction R02872 (CB0940_01606), as in step 2 of module M00102.
(3) Squalene => (S)-2,3-Epoxysqualene. Reaction R02874 (CB0940_08405), as in step 3 of module M00102.
(4) (S)-2,3-Epoxysqualene => Lanosterol. Reaction R03199 (CB0940_09907), as in step 4 of module M00102.
(5) Lanosterol => 4,4-Dimethyl-5alpha-cholesta-8,14,24-trien-3beta-ol. Reaction R05640 (CB0940_05116, CB0940_11379), as in step 5 of module M00102.
(6) 4,4-Dimethyl-5alpha-cholesta-8,14,24-trien-3beta-ol => 14-Demethyllanosterol. Reaction R05639 (CB0940_01327), as in step 6 of module M00102.
(7) 14-Demethyllanosterol => 4alpha-Methylzymosterol-4-carboxylate. Reaction R07509 (CB0940_06384), as in step 7 of module M00102.
(8) 4alpha-Methylzymosterol-4-carboxylate => 3-Keto-4-methylzymosterol. Reaction R07494 (CB0940_00902), as in step 8 of module M00102.
(9) 3-Keto-4-methylzymosterol => 4alpha-Methylzymosterol. Reaction R07495 (CB0940_08812), as in step 9 of module M00102.
(10) 4alpha-Methylzymosterol => 4alpha-Carboxy-5alpha-cholesta-8,24-dien-3beta-ol. Reaction R12403 (CB0940_06384), as in step 10 of module M00102.
(11) 4alpha-Carboxy-5alpha-cholesta-8,24-dien-3beta-ol => Zymosterone. Reaction R12404 (CB0940_00902), as in step 11 of module M00102.
(12) Zymosterone => Zymosterol. Reaction R12405 (CB0940_08812), as in step 12 of module M00102.
(13) Zymosterol <=> 5alpha-Cholest-8-en-3beta-ol. Reaction R07498. No gene is listed for this step.
(14) 5alpha-Cholest-8-en-3beta-ol => Lathosterol. Lathosterol <=> 5alpha-Cholest-8-en-3beta-ol (R03353, EC 5.3.3.5). Catalysed by cholestenol Delta-isomerase: CB0940_03441.
(15) Lathosterol => 7-Dehydrocholesterol. Lathosterol + 2 Ferrocytochrome b5 + Oxygen + 2 H+ <=> 7-Dehydrocholesterol + 2 Ferricytochrome b5 + 2 H2O (R07215, EC 1.14.19.20). Catalysed by Delta7-sterol 5-desaturase: CB0940_09933.
(16) 7-Dehydrocholesterol => Cholesterol. Cholesterol + NAD+ <=> 7-Dehydrocholesterol + NADH + H+ (R01451, EC 1.3.1.21). Catalysed by 7-dehydrocholesterol reductase: CB0940_11579. Alternatively: Cholesterol + NADP+ <=> 7-Dehydrocholesterol + NADPH + H+ (R01456, EC 1.3.1.21). Catalysed by 7-dehydrocholesterol reductase: CB0940_11579.

[Further reactions]
Cycloartenol => 24-Methylidenecycloartanol. Cycloartenol + S-Adenosyl-L-methionine <=> 24-Methylidenecycloartanol + S-Adenosyl-L-homocysteine (R07481, EC 2.1.1.41). Catalysed by sterol 24-C-methyltransferase: CB0940_01475, CB0940_06157.
Obtusifoliol => 4alpha-Methyl-5alpha-ergosta-8,14,24(28)-trien-3beta-ol. Obtusifoliol + 3 [Reduced NADPH---hemoprotein reductase] + 3 Oxygen <=> 4alpha-Methyl-5alpha-ergosta-8,14,24(28)-trien-3beta-ol + Formate + 3 [Oxidized NADPH---hemoprotein reductase] + 4 H2O (R05731, EC 1.14.14.154). Catalysed by sterol 14alpha-demethylase: CB0940_05116, CB0940_11379.
4alpha-Methyl-5alpha-ergosta-8,14,24(28)-trien-3beta-ol => 4alpha-Methylfecosterol. 4alpha-Methyl-5alpha-ergosta-8,14,24(28)-trien-3beta-ol + NADPH + H+ <=> 4alpha-Methylfecosterol + NADP+ (R07483, EC 1.3.1.70). Catalysed by Delta14-sterol reductase: CB0940_01327.
4alpha-Methylfecosterol <=> 24-Methylenelophenol (R07484, EC 5.3.3.5). Catalysed by cholestenol Delta-isomerase: CB0940_03441.
Delta7-Avenasterol => 5-Dehydroavenasterol. Delta7-Avenasterol + 2 Ferrocytochrome b5 + Oxygen + 2 H+ <=> 5-Dehydroavenasterol + 2 Ferricytochrome b5 + 2 H2O (R07486, EC 1.14.19.20). Catalysed by Delta7-sterol 5-desaturase: CB0940_09933.
5-Dehydroavenasterol <=> Isofucosterol (R07487, EC 1.3.1.21). Catalysed by 7-dehydrocholesterol reductase: CB0940_11579.
5-Dehydroepisterol <=> 24-Methylenecholesterol (R07492, EC 1.3.1.21). Catalysed by 7-dehydrocholesterol reductase: CB0940_11579.
Episterol => 5,7,24(28)-Ergostatrienol. Episterol + 2 Ferrocytochrome b5 + Oxygen + 2 H+ <=> 5,7,24(28)-Ergostatrienol + 2 Ferricytochrome b5 + 2 H2O (R07505). Catalysed by Delta7-sterol 5-desaturase: CB0940_09933.
Lanosterol => 4,4-Dimethyl-5alpha-cholesta-8,14,24-trien-3beta-ol. Lanosterol + 6 Reduced ferredoxin + 6 H+ + 3 Oxygen <=> 4,4-Dimethyl-5alpha-cholesta-8,14,24-trien-3beta-ol + Formate + 6 Oxidized ferredoxin + 4 H2O (R12323, EC 1.14.15.36). Catalysed by sterol 14alpha-demethylase: CB0940_05116, CB0940_11379.
Zymosterol <=> 5alpha-Cholesta-7,24-dien-3beta-ol (R04804, EC 5.3.3.5). Catalysed by cholestenol Delta-isomerase: CB0940_03441.
Cholesterol <=> Cholesterol ester. Acyl-CoA + Cholesterol <=> CoA + Cholesterol ester (R01461, EC 2.3.1.26). Catalysed by sterol O-acyltransferase: CB0940_00670, CB0940_10727.
Cholesterol ester => Cholesterol. Cholesterol ester + H2O <=> Cholesterol + Fatty acid (R01462, EC 3.1.1.13). Catalysed by lysosomal acid lipase/cholesteryl ester hydrolase: CB0940_08004; TAG lipase / steryl ester hydrolase / phospholipase A2 / LPA acyltransferase: CB0940_01903.

[Compounds on the reference map, across all species]
Cholesterol; trans,trans-Farnesyl diphosphate; Squalene; (S)-2,3-Epoxysqualene; 7-Dehydrocholesterol; Lathosterol; Calcidiol; Calcitriol; Ergosterol; Lanosterol; beta-Sitosterol; Campesterol; Desmosterol; Cycloartenol; Obtusifoliol; Cycloeucalenol; Cholesterol ester; Presqualene diphosphate; 5alpha-Cholest-8-en-3beta-ol; Fecosterol; 4alpha-Methylzymosterol; 7-Dehydrodesmosterol; 14-Demethyllanosterol; 24,25-Dihydrolanosterol; Zymosterol; 5alpha-Cholesta-7,24-dien-3beta-ol; Ergosta-5,7,22,24(28)-tetraen-3beta-ol; Vitamin D2; Stigmasterol; Vitamin D3; Secalciferol; Brassicasterol; Isofucosterol; 24-Methylidenecycloartanol; 4,4-Dimethyl-5alpha-cholesta-8,14,24-trien-3beta-ol; 4alpha-Methyl-5alpha-ergosta-8,14,24(28)-trien-3beta-ol; 24-Methylenelophenol; 24-Ethylidenelophenol; 4alpha-Methylfecosterol; Episterol; 5-Dehydroepisterol; 24-Methylenecholesterol; Delta7-Avenasterol; 5-Dehydroavenasterol; 4alpha-Methylzymosterol-4-carboxylate; 3-Keto-4-methylzymosterol; 4,4-Dimethyl-5alpha-cholesta-8-en-3beta-ol; Calcitetrol; 24-epi-Campesterol; 4alpha-Carboxy-5alpha-cholesta-8,24-dien-3beta-ol; 3beta-Hydroxy-4beta,14alpha-dimethyl-9beta,19-cyclo-5alpha-ergost-24(24(1))-en-4alpha-carboxylate; 3beta-Hydroxyergosta-7,24(24(1))-dien-4alpha-carboxylate; 4alpha-Carboxy-stigmasta-7,24(24(1))-dien-3beta-ol; Cycloeucalenone; Episterone; Avenastenone; Zymosterone

[Modules complete in this genome]
Ergocalciferol biosynthesis, FPP => ergosterol/ergocalciferol (M00102)

[Related pathways]
Terpenoid backbone biosynthesis
